Organism: Danio rerio

Ligands in cell-cell communication lists:
1. ntf3: listed by CellChatDB, ConnectomeDB2025; NT signalling; secreted signaling; inferred from the human pair; PMID 27908981, 7679912, 9488719
2. ptprsa: listed by ConnectomeDB2025; inferred from the human pair; PMID 21262467

Receptor: ntrk3b